Organism: Malus domestica

Inferred computationally, by protein orthology, from the curated rice pathway; names of forms and residue numbers follow that pathway's proteins.

Steps in order:

Reaction 1: Phenylalanine ammonia-lyase
Inputs: L-Phe
Outputs: NH3 + trans-cinnamate
Compartment: cytosol
Catalyst: Homologues of phenylalanine ammonia-lyase (LOC_OS04G43760.1), phenylalanine ammonia-lyase activity (EC 4.3.1.24)
Where:
  L-Phe = L-phenylalanine zwitterion
  trans-cinnamate = trans-cinnamic acid
  Homologues of phenylalanine ammonia-lyase (LOC_OS04G43760.1) = any of MD03G0101000, LOC103430265, LOC103419282, LOC103450046, LOC103440652
Follows, from another pathway: aromatic amino acid transferase
Followed by: step 2

Reaction 2: Trans-cinnamate 4-monooxygenase
Inputs: trans-cinnamate + O2 + NADPH + H+
Outputs: H2O + NADP+ + 4-coumarate
Compartment: cytosol
Catalyst: Trans-cinnamate 4-monooxygenase., trans-cinnamate 4-monooxygenase activity (EC 1.14.14.91)
Where:
  4-coumarate = trans-4-coumaric acid
  Trans-cinnamate 4-monooxygenase. = any of Homologues of cytochrome P450 (LOC_OS05G25640.1), LOC103447265
  Homologues of cytochrome P450 (LOC_OS05G25640.1) = any of MD03G0042300, MD03G0042600, MD03G0042200, LOC103447265, MD03G0042400

Members (10): LOC103419282, LOC103430265, LOC103440652, LOC103447265, LOC103450046, MD03G0042200, MD03G0042300, MD03G0042400, MD03G0042600, MD03G0101000

Pathway: Phenylpropanoid biosynthesis, initial reactions
Plant Reactome R-MDO-1119582; GO: coumarin biosynthetic process (GO:0009805)

Part of: Secondary metabolism